Lysine biosynthesis - Streptomyces broussonetiae
KEGG pathway sbro00300
Organism: Streptomyces broussonetiae (Prokaryotes > Bacteria > Actinomycetota > Streptomyces)
Projected from a reference pathway through KEGG orthologs, so not all of it need apply to this organism.
Only part of this genome's gene assignments is listed here.
Class: Metabolism > Amino acid metabolism

## Reactions
- meso-2,6-Diaminoheptanedioate => L-Lysine. meso-2,6-Diaminoheptanedioate <=> L-Lysine + CO2 (R00451, EC 4.1.1.20). Catalysed by diaminopimelate decarboxylase: lysA (GQF42_29280).
- 2,3,4,5-Tetrahydrodipicolinate => N-Succinyl-2-L-amino-6-oxoheptanedioate. Succinyl-CoA + 2,3,4,5-Tetrahydrodipicolinate + H2O <=> CoA + N-Succinyl-2-L-amino-6-oxoheptanedioate (R04365, EC 2.3.1.117). Catalysed by 2,3,4,5-tetrahydropyridine-2,6-dicarboxylate N-succinyltransferase: dapD (GQF42_12400).
- N-Succinyl-2-L-amino-6-oxoheptanedioate <=> N-Succinyl-LL-2,6-diaminoheptanedioate. N-Succinyl-LL-2,6-diaminoheptanedioate + 2-Oxoglutarate <=> N-Succinyl-2-L-amino-6-oxoheptanedioate + L-Glutamate (R04475, EC 2.6.1.17). Catalysed by acetylornithine/N-succinyldiaminopimelate aminotransferase: GQF42_10535; N-succinyldiaminopimelate aminotransferase: GQF42_23880.
- meso-2,6-Diaminoheptanedioate => UDP-N-acetylmuramoyl-L-alanyl-gamma-D-glutamyl-meso-2,6-diaminopimelate. ATP + UDP-N-acetylmuramoyl-L-alanyl-D-glutamate + meso-2,6-Diaminoheptanedioate <=> ADP + Orthophosphate + UDP-N-acetylmuramoyl-L-alanyl-gamma-D-glutamyl-meso-2,6-diaminopimelate (R02788, EC 6.3.2.13). Catalysed by UDP-N-acetylmuramoyl-L-alanyl-D-glutamate--2,6-diaminopimelate ligase: GQF42_13420.
- UDP-N-acetylmuramoyl-L-alanyl-gamma-D-glutamyl-meso-2,6-diaminopimelate => UDP-N-acetylmuramoyl-L-alanyl-D-glutamyl-6-carboxy-L-lysyl-D-alanyl-D-alanine. ATP + UDP-N-acetylmuramoyl-L-alanyl-gamma-D-glutamyl-meso-2,6-diaminopimelate + D-Alanyl-D-alanine <=> ADP + Orthophosphate + UDP-N-acetylmuramoyl-L-alanyl-D-glutamyl-6-carboxy-L-lysyl-D-alanyl-D-alanine (R04617, EC 6.3.2.10). Catalysed by UDP-N-acetylmuramoyl-tripeptide--D-alanyl-D-alanine ligase: murF (GQF42_13415).

## Modules complete in this genome
- Lysine biosynthesis, succinyl-DAP pathway, aspartate => lysine (M00016)
